# Pinene, camphor and geraniol degradation - Nibribacter ruber
KEGG pathway nib00907
Organism: Nibribacter ruber (Prokaryotes > Bacteria > Bacteroidota > Nibribacter)
Projected from a reference pathway through KEGG orthologs, so not all of it need apply to this organism.
Class: Metabolism > Metabolism of terpenoids and polyketides

[Reactions]
3-Hydroxy-3-(4-methylpent-3-en-1-yl)glutaryl-CoA => 7-Methyl-3-oxo-6-octenoyl-CoA. 3-Hydroxy-3-(4-methylpent-3-en-1-yl)glutaryl-CoA <=> 7-Methyl-3-oxo-6-octenoyl-CoA + Acetate (R08090, EC 4.1.3.4). Catalysed by hydroxymethylglutaryl-CoA lyase: GU926_03460.
7-Methyl-3-oxo-6-octenoyl-CoA => 5-Methylhex-4-enoyl-CoA. 7-Methyl-3-oxo-6-octenoyl-CoA + CoA <=> 5-Methylhex-4-enoyl-CoA + Acetyl-CoA (R08091, EC 2.3.1.16). Catalysed by acetyl-CoA acyltransferase: GU926_10235.
(2E)-5-Methylhexa-2,4-dienoyl-CoA => 3-Hydroxy-5-methylhex-4-enoyl-CoA. (2E)-5-Methylhexa-2,4-dienoyl-CoA + H2O <=> 3-Hydroxy-5-methylhex-4-enoyl-CoA (R08093, EC 4.2.1.17). Catalysed by enoyl-CoA hydratase: GU926_07510.
5-Methyl-3-oxo-4-hexenoyl-CoA => 3-Methylcrotonyl-CoA. 5-Methyl-3-oxo-4-hexenoyl-CoA + CoA <=> 3-Methylcrotonyl-CoA + Acetyl-CoA (R08095, EC 2.3.1.16). Catalysed by acetyl-CoA acyltransferase: GU926_10235.
cis-2-Methyl-5-isopropylhexa-2,5-dienoyl-CoA => 3-Hydroxy-2,6-dimethyl-5-methylene-heptanoyl-CoA. cis-2-Methyl-5-isopropylhexa-2,5-dienoyl-CoA + H2O <=> 3-Hydroxy-2,6-dimethyl-5-methylene-heptanoyl-CoA (R06411, EC 4.2.1.17). Catalysed by enoyl-CoA hydratase: GU926_07510.
trans-2-Methyl-5-isopropylhexa-2,5-dienoyl-CoA => 3-Hydroxy-2,6-dimethyl-5-methylene-heptanoyl-CoA. trans-2-Methyl-5-isopropylhexa-2,5-dienoyl-CoA + H2O <=> 3-Hydroxy-2,6-dimethyl-5-methylene-heptanoyl-CoA (R06412, EC 4.2.1.17). Catalysed by enoyl-CoA hydratase: GU926_07510.
